L-methionine biosynthesis via de novo pathway in Herpetosiphon aurantiacus DSM 785

Class: Amino-acid biosynthesis. Proteins placed by automatic annotation (unreviewed entries).

Sub-pathway: L-homoserine from L-aspartate
Step 1 of 3: aspartate kinase (EC 2.7.2.4). Genes: Haur_4508 (A9AZT6)
  L-aspartate + ATP = 4-phospho-L-aspartate + ADP [RHEA:23776]
Step 3 of 3: homoserine dehydrogenase (EC 1.1.1.3). Genes: Haur_1101 (A9B042)
  L-homoserine + NAD(+) = L-aspartate 4-semialdehyde + NADH + H(+) [RHEA:15757]
  L-homoserine + NADP(+) = L-aspartate 4-semialdehyde + NADPH + H(+) [RHEA:15761]

Sub-pathway: L-methionine from L-homocysteine (MetH route)
Step 1 of 1: methionine synthase (EC 2.1.1.13). Genes: Haur_2544 (A9B073)
  (6S)-5-methyl-5,6,7,8-tetrahydrofolate + L-homocysteine = (6S)-5,6,7,8-tetrahydrofolate + L-methionine [RHEA:11172]

Sub-pathway: O-acetyl-L-homoserine from L-homoserine
Step 1 of 1: homoserine O-acetyltransferase (EC 2.3.1.31). Genes: metXA (Haur_0929, A9AYJ5)
  L-homoserine + acetyl-CoA = O-acetyl-L-homoserine + CoA [RHEA:13701]

Not placed at a step:
Other members. Genes: Haur_4196 (A9AXA8)
